Organism: Amborella trichopoda
Source: MapMan bin assignment (PLAZA 5.0)

Genes assigned to this bin (1):
- ATR0661G114

MapMan bin: External stimuli response > pathogen > pattern-triggered immunity (PTI) network > fungal elicitor response > chitin receptor protein kinase (CEBiP)
Identifier: 26.9.1.2.2
Parent bin: External stimuli response > pathogen > pattern-triggered immunity (PTI) network > fungal elicitor response
